# Phosphotransferase system (PTS) - Paraburkholderia pallida
KEGG pathway ppai02060
Organism: Paraburkholderia pallida (Prokaryotes > Bacteria > Betaproteobacteria > Paraburkholderia)
Genes are placed on KEGG's reference pathway by orthology. The organism may not use every step.
Class: Environmental Information Processing > Membrane transport

Interactions and regulation (reference wiring, genes placed by orthology)
* Key: -> activation, -| inhibition, => induced expression, =| repressed expression, --- binding, -+- dissociation, ..> indirect effect, -/- lost interaction, ... state change.
* ptsP -> E1956_01600 [ptsH] (phosphorylation)
* E1956_01600 [ptsH] -> E1956_01445 [nagE]; E1956_01605 [manXa] (phosphorylation)
* E1956_01605 [manXa] is linked to D-Mannose 6-phosphate (relation type not given)
* E1956_01445 [nagE] is linked to N-Acetyl-D-glucosamine 6-phosphate (relation type not given)
* ptsP -> ptsP/E1956_01600 [ptsH] (phosphorylation)
* D-Mannose is linked to E1956_01605 [manXa] (relation type not given)
* N-Acetyl-D-glucosamine is linked to E1956_01445 [nagE] (relation type not given)
* Nitrogen is linked to ptsN (relation type not given)

Genes
* ptsP (E1956_01595): phosphoenolpyruvate--protein phosphotransferase [K08483; EC 2.7.3.9]
* E1956_01600: HPr family phosphocarrier protein [K02784]
* E1956_01445: PTS N-acetyl-D-glucosamine transporter [K02804; EC 2.7.1.193]
* E1956_01605: PTS sugar transporter subunit IIA [K02793; EC 2.7.1.191]
* ptsP (E1956_01450): phosphoenolpyruvate--protein phosphotransferase [K23993; EC 2.7.3.9, 2.7.1.202]
* ptsN (E1956_01295): PTS IIA-like nitrogen regulatory protein PtsN [K02806; EC 2.7.1.-]
